One subsystem of AGORA2 Turicibacter sanguinis ERR1022280, a genome-scale metabolic model of Turicibacter sanguinis ERR1022280, version 2.01: 6 reactions and 9 genes.

reaction | equation | compartment | EC | gene rule | PMID
aspartate-semialdehyde dehydrogenase | L-Aspartate 4-semialdehyde + NADP+ + phosphate ⇌ 4-Phospho-L-aspartate + H+ + NADPH | cytosol | 1.2.1.11 | ERR1022280.contigs.RAST.CDS.2560 or ERR1022280.contigs.RAST.CDS.726 | -
aspartate kinase | L-aspartate + ATP ⇌ 4-Phospho-L-aspartate + ADP | cytosol | 2.7.2.4 | ERR1022280.contigs.RAST.CDS.2561 or ERR1022280.contigs.RAST.CDS.727 | -
Phosphoserine Phosphatase (L-Serine) | H2O + O-Phospho-L-serine → phosphate + L-serine | cytosol | 3.1.3.3 | ERR1022280.contigs.RAST.CDS.1307 | -
Glycine Hydroxymethyltransferase, Reversible | L-serine + 5,6,7,8-Tetrahydrofolate ⇌ Glycine + H2O + 5,10-Methylenetetrahydrofolate | cytosol | 2.1.2.1 | ERR1022280.contigs.RAST.CDS.520 | -
Threonine Aldolase | L-threonine ⇌ Acetaldehyde + Glycine | cytosol | 4.1.2.5 | ERR1022280.contigs.RAST.CDS.1951 or ERR1022280.contigs.RAST.CDS.1384 | -
L-Threonine Deaminase | L-threonine → 2-Oxobutanoate + Ammonium | cytosol | 4.3.1.19 | ERR1022280.contigs.RAST.CDS.548 | -

Genes: ERR1022280.contigs.RAST.CDS.2560, ERR1022280.contigs.RAST.CDS.726, ERR1022280.contigs.RAST.CDS.2561, ERR1022280.contigs.RAST.CDS.727, ERR1022280.contigs.RAST.CDS.520, ERR1022280.contigs.RAST.CDS.1307, ERR1022280.contigs.RAST.CDS.1951, ERR1022280.contigs.RAST.CDS.1384, ERR1022280.contigs.RAST.CDS.548

Subsystem: Glycine, serine, alanine, and threonine metabolism